Lipopolysaccharide biosynthesis in Neobacillus bataviensis LMG 21833

Class: Bacterial outer membrane biogenesis. Proteins placed by automatic annotation (unreviewed entries).

Member: 3-deoxy-8-phosphooctulonate synthase (EC 2.5.1.55). Genes: kdsA (BABA_10011, K6E7U7)
  D-arabinose 5-phosphate + phosphoenolpyruvate + H2O = 3-deoxy-alpha-D-manno-2-octulosonate-8-phosphate + phosphate [RHEA:14053]
